# Porphyrin metabolism - Pukyongia salina
KEGG pathway aue00860
Organism: Pukyongia salina (Prokaryotes > Bacteria > Bacteroidota > Pukyongia)
Projected from a reference pathway through KEGG orthologs, so not all of it need apply to this organism.
Only part of this genome's gene assignments is listed here.
Class: Metabolism > Metabolism of cofactors and vitamins

[Heme biosynthesis, plants and bacteria, glutamate => heme (module M00121, complete in this genome)]
1. L-Glutamate => L-Glutamyl-tRNA(Glu). Reaction R05578.
2. L-Glutamyl-tRNA(Glu) => (S)-4-Amino-5-oxopentanoate. L-Glutamyl-tRNA(Glu) + NADPH + H+ <=> (S)-4-Amino-5-oxopentanoate + tRNA(Glu) + NADP+ (R04109, EC 1.2.1.70). Catalysed by glutamyl-tRNA reductase: hemA (C5O00_05665).
3. (S)-4-Amino-5-oxopentanoate => 5-Aminolevulinate. 5-Aminolevulinate <=> (S)-4-Amino-5-oxopentanoate (R02272, EC 5.4.3.8). Catalysed by glutamate-1-semialdehyde 2,1-aminomutase: hemL (C5O00_02910).
4. 5-Aminolevulinate => Porphobilinogen. Reaction R00036.
5. Porphobilinogen => Hydroxymethylbilane. 4 Porphobilinogen + H2O <=> Hydroxymethylbilane + 4 Ammonia (R00084, EC 2.5.1.61). Catalysed by hydroxymethylbilane synthase: hemC (C5O00_05660).
6. Hydroxymethylbilane => Uroporphyrinogen III. Hydroxymethylbilane <=> Uroporphyrinogen III + H2O (R03165, EC 4.2.1.75). Catalysed by uroporphyrinogen-III synthase: C5O00_06715.
7. Uroporphyrinogen III => Coproporphyrinogen III. Uroporphyrinogen III <=> Coproporphyrinogen III + 4 CO2 (R03197, EC 4.1.1.37). Catalysed by uroporphyrinogen decarboxylase: hemE (C5O00_05650).
8. Coproporphyrinogen III => Protoporphyrinogen IX. Coproporphyrinogen III + 2 S-Adenosyl-L-methionine <=> Protoporphyrinogen IX + 2 CO2 + 2 L-Methionine + 2 5'-Deoxyadenosine (R06895, EC 1.3.98.3). Catalysed by oxygen-independent coproporphyrinogen III oxidase: hemN (C5O00_08645).
9. Protoporphyrinogen IX => Protoporphyrin. Protoporphyrinogen IX + 3 Acceptor <=> Protoporphyrin + 3 Reduced acceptor (R12605, EC 1.3.99.-). Catalysed by protoporphyrinogen IX oxidase: C5O00_05700.
10. Protoporphyrin => Heme. Reaction R00310.

[Further reactions]
Uroporphyrinogen I => Coproporphyrinogen I. Uroporphyrinogen I <=> Coproporphyrinogen I + 4 CO2 (R04972, EC 4.1.1.37). Catalysed by uroporphyrinogen decarboxylase: hemE.
Protoporphyrin => Magnesium protoporphyrin. ATP + Protoporphyrin + Magnesium cation + H2O <=> ADP + Orthophosphate + Magnesium protoporphyrin + 2 H+ (R03877, EC 6.6.1.1). Catalysed by magnesium chelatase subunit I: C5O00_00030.
Heme => Heme O. Heme + H2O + trans,trans-Farnesyl diphosphate <=> Heme O + Diphosphate (R07411, EC 2.5.1.141). Catalysed by heme o synthase: cyoE (C5O00_03515).

[Modules complete in this genome]
Heme biosynthesis, plants and bacteria, glutamate => heme (M00121)
